Organism: Cryptococcus neoformans H99. Proteins placed by automatic annotation (unreviewed entries).

Other members. Genes: CNAG_04039 (J9VLS1)

Pathway: iron-sulfur cluster biosynthesis (cofactor biosynthesis) in Cryptococcus neoformans H99.
